Lysine degradation - Rhodophyticola porphyridii
KEGG pathway rpoh00310
Organism: Rhodophyticola porphyridii (Prokaryotes > Bacteria > Alphaproteobacteria > Rhodophyticola)
Derived from the reference map by orthology, which does not show that the pathway is active here.
Only part of this genome's gene assignments is listed here.
Class: Metabolism > Amino acid metabolism

Reactions:
- [Dihydrolipoyllysine-residue succinyltransferase] S-glutaryldihydrolipoyllysine => Glutaryl-CoA. Glutaryl-CoA + Enzyme N6-(dihydrolipoyl)lysine <=> CoA + [Dihydrolipoyllysine-residue succinyltransferase] S-glutaryldihydrolipoyllysine (R02571, EC 2.3.1.61). Catalysed by 2-oxoglutarate dehydrogenase E2 component (dihydrolipoamide succinyltransferase): odhB (ABWH90_12855).
- Enzyme N6-(dihydrolipoyl)lysine => Enzyme N6-(lipoyl)lysine. Enzyme N6-(dihydrolipoyl)lysine + NAD+ <=> Enzyme N6-(lipoyl)lysine + NADH + H+ (R07618, EC 1.8.1.4). Catalysed by dihydrolipoyl dehydrogenase: lpdA (ABWH90_05500), lpdA (ABWH90_12845).
- 4-Trimethylammoniobutanal => 4-Trimethylammoniobutanoate. 4-Trimethylammoniobutanal + NAD+ + H2O <=> 4-Trimethylammoniobutanoate + NADH + H+ (R03283, EC 1.2.1.3). Catalysed by aldehyde dehydrogenase (NAD+): ABWH90_18440.
